IMP biosynthesis via salvage pathway in Rhodnius prolixus

Class: Purine metabolism. Proteins placed by automatic annotation (unreviewed entries).

Other members. Genes: RPRC006742 (T1HRS2)
